Target: Cfap276
Organism: Rattus norvegicus (translated from human by orthology)
Evidence: text mining, prediction, high-throughput screens or automatic expansion of pathway diagrams; not curated as such by hand
Identifier: A0A8I6AQG2

Text-mined or predicted regulation:
1. Transcription factors without a cited paper, each regulates transcription of Cfap276: A0A8I5ZMQ8 [HOCOMOCO, JASPAR, PAZAR, DoRothEA confidence C]; E2f4, Egr1, Ets1, Mitf, Spi1 [PAZAR, DoRothEA confidence D]; Pax5 [ENCODE-proximal]